One subsystem of 67826.48 (emmamglass/ProbioticsAndWomensHealth), a genome-scale metabolic model of Citrobacter sedlakii: 12 reactions and 25 genes.
The model file names no subsystems; reactions are grouped by the subsystem or pathway that their identifiers have in BiGG, VMH, KEGG or MetaCyc, so a group may be only a fragment of its pathway.
Gene identifiers with a prefix, such as shal:SHALO_1293, appear to be sequence matches in KEGG and can belong to other species.

reaction | equation | compartment | EC | gene rule | PMID
carbon-monoxide,water:ferredoxin oxidoreductase | CO2 + 3 H+ + Reducedferredoxin <=> CO + H2O + Oxidizedferredoxin | cytosol | 1.2.7.4 | shal:SHALO_1293 or cmed:FE773_06920 or htl:HPTL_1472 or nth:Nther_2056 or dhy:DESAM_22496 | -
RXN-2962 | S-(Hydroxymethyl)glutathione + NAD <=> NADH + H+ + S-Formylglutathione | cytosol | 1.-.-.-, 1.1.1.284 | cyo:CD187_11385 or ddh:Desde_3570 | -
S-FORMYLGLUTATHIONE-HYDROLASE-RXN | S-Formylglutathione + H2O <=> GSH + Formate + H+ | cytosol | 3.1.2.12 | cama:F384_11505 | -
Formate dehydrogenase (NADP+) | NADP + Formate => NADPH + CO2 | cytosol | 1.17.1.10, 1.2.1.43 | dbr:Deba_1743 or gem:GM21_0673 or chy:CHY_0733 | -
rxn07849 | Formylmethanofuran + H2O <=> Methanofuran + Formate | cytosol | 1.2.99.5 | afg:AFULGI_00004370 | -
5,10-methylenetetrahydromethanopterin:glycine hydroxymethyltransferase | H4MPT + L-Serine <=> 5,10-Methylenetetrahydromethanopterin + H2O + Glycine | cytosol | 2.1.2.-, 2.1.2.1 | ecle:ECNIH2_17020 or aji:C0Z10_10315 | -
Hydrogen:Coenzyme F420 Oxidoreductase | Coenzyme F420 + H+ + H2 <=> Reduced coenzyme F420 | cytosol | 1.12.98.1 | dfo:Dform_00936 or daf:Desaf_1040 | -
(2S)-Lactyl-2-Diphospho-5'-Guanosine:7,8-Didemethyl-8-Hydroxy-5-Deazariboflavin Lactylphosphotransferase | 7,8-didemethyl-8-hydroxy-5-deazariboflavin + lactyl-(2)-diphospho-(5')-guanosine => 10-[(2S,3S,4R)-5-{[(1S)-1-carboxylatoethyl phosphonato]oxy}-2,3,4-trihydroxypentyl]-8-hydroxy- 2,4-dioxo-2H,3H,4H,10H-pyrimido[4,5-b]quinolin-3-ide + H+ + GMP | cytosol | 2.7.8.28 | meb:Abm4_1487 | -
Fructose-Bisphosphate Aldolase, Putative | Glycerone-phosphate + Glyceraldehyde3-phosphate <=> D-fructose-1,6-bisphosphate | cytosol | 4.1.2.13 | cro:ROD_50681 or cro:ROD_22221 | -
Phosphofructokinase | ATP + D-fructose-6-phosphate <=> D-fructose-1,6-bisphosphate + ADP + H+ | cytosol | 2.7.1.11 | cro:ROD_38341 or cro:ROD_13331 | -
Fructose-1,6-Bisphosphatase, Putative / D-Fructose-1,6-Bisphosphate 1-Phosphohydrolase, Putative / Fbpase, Putative | H2O + D-fructose-1,6-bisphosphate <=> Phosphate + D-fructose-6-phosphate | cytosol | 3.1.3.11 | cro:ROD_38231 or cro:ROD_32931 or cfar:CI104_04295 | -
L-glutamate:coenzyme gamma-F420-2 (ADP-forming) | ATP + L-Glutamate + Coenzyme F420 => 5-O-({[(2S)-1-{[(1S)-1-carboxylato-4-{[(1S)-1-carboxylato-4-{[(1S)-1,3-dicarboxylatopropyl]amino}-4-oxobutyl]amino}-4-oxobutyl]amino}-1-oxopropan-2-yl]oxy}phosphinato)-1-deoxy-1-(8-hydroxy-2,4-dioxo-2H-pyrimido[4,5-b]quinolin-3-id-10(4H)-yl)-D-ribitol + ADP + Phosphate + H+ | cytosol | 6.3.2.32 | cman:A9D14_02485 | -

Subsystem: Methane metabolism